DUMP biosynthesis in Acetobacter tropicalis

Class: Pyrimidine metabolism. Proteins placed by automatic annotation (unreviewed entries).

Sub-pathway: dUMP from dCTP (dUTP route)
Step 1 of 2: dCTP deaminase (EC 3.5.4.13). Genes: dcd (AtDm6_0303, A0A094ZWG4)
  dCTP + H2O + H(+) = dUTP + NH4(+) [RHEA:22680]
Step 2 of 2: dUTP diphosphatase (EC 3.6.1.23). Genes: dut (AtDm6_3049, A0A095AXD9)
  dUTP + H2O = dUMP + diphosphate + H(+) [RHEA:10248]
